GDP-L-fucose biosynthesis via de novo pathway in Crucibulum laeve

Class: Nucleotide-sugar biosynthesis. Proteins placed by automatic annotation (unreviewed entries).

Other members. Genes: BDQ12DRAFT_617688 (A0A5C3LTM4)
